Organism: Rhodosalinus sediminis. Proteins placed by automatic annotation (unreviewed entries).

Sub-pathway: 1-deoxy-D-xylulose 5-phosphate from D-glyceraldehyde 3-phosphate and pyruvate
Step 1 of 1: 1-deoxy-D-xylulose-5-phosphate synthase (EC 2.2.1.7). Genes: dxs (DRV84_05990, A0A3D9BW15), dxs (DRV84_06610, A0A3D9BWR6)
  D-glyceraldehyde 3-phosphate + pyruvate + H(+) = 1-deoxy-D-xylulose 5-phosphate + CO2 [RHEA:12605]

Pathway: 1-deoxy-D-xylulose 5-phosphate biosynthesis (metabolic intermediate biosynthesis) in Rhodosalinus sediminis.
